# Carbon fixation pathways in prokaryotes - Brevundimonas bullata
KEGG pathway bbul00720
Organism: Brevundimonas bullata (Prokaryotes > Bacteria > Alphaproteobacteria > Brevundimonas)
Projected from a reference pathway through KEGG orthologs, so not all of it need apply to this organism.
Class: Metabolism > Energy metabolism

Reductive citrate cycle (Arnon-Buchanan cycle) (module M00173, partly present)
(1) Acetyl-CoA => Pyruvate. Reaction R01196 or R10866. No gene is listed for this step.
(2) Pyruvate => Phosphoenolpyruvate. ATP + Pyruvate + Orthophosphate <=> AMP + Phosphoenolpyruvate + Diphosphate (R00206, EC 2.7.9.1). Catalysed by pyruvate, orthophosphate dikinase: ppdK (U0030_11520).
(3) Phosphoenolpyruvate => Oxaloacetate. Orthophosphate + Oxaloacetate <=> H2O + Phosphoenolpyruvate + CO2 (R00345, EC 4.1.1.31). Catalysed by phosphoenolpyruvate carboxylase: ppc (U0030_15190).
(4) Oxaloacetate => (S)-Malate. (S)-Malate + NAD+ <=> Oxaloacetate + NADH + H+ (R00342, EC 1.1.1.37). Catalysed by malate dehydrogenase: mdh (U0030_16405).
(5) (S)-Malate <=> Fumarate. (S)-Malate <=> Fumarate + H2O (R01082, EC 4.2.1.2). Catalysed by fumarate hydratase, class II: fumC (U0030_06755).
(6) Fumarate <=> Succinate. Quinone + Succinate <=> Hydroquinone + Fumarate (R02164, EC 1.3.5.1). Catalysed by succinate dehydrogenase flavoprotein subunit: sdhA (U0030_16430); succinate dehydrogenase iron-sulfur subunit: U0030_16435; succinate dehydrogenase cytochrome b subunit: sdhC (U0030_16420); succinate dehydrogenase membrane anchor subunit: U0030_16425.
(7) Succinate => Succinyl-CoA. ATP + Succinate + CoA <=> ADP + Orthophosphate + Succinyl-CoA (R00405, EC 6.2.1.5). Catalysed by succinyl-CoA synthetase alpha subunit: sucD (U0030_16525); succinyl-CoA synthetase beta subunit: sucC (U0030_16515).
(8) Succinyl-CoA => 2-Oxoglutarate. Reaction R01197. No gene is listed for this step.
(9) 2-Oxoglutarate => Isocitrate. Isocitrate + NADP+ <=> 2-Oxoglutarate + CO2 + NADPH + H+ (R00267, EC 1.1.1.42). Catalysed by isocitrate dehydrogenase: U0030_01530.
(10) Isocitrate => cis-Aconitate. Isocitrate <=> cis-Aconitate + H2O (R01900, EC 4.2.1.3). Catalysed by aconitate hydratase A / 2-methylisocitrate dehydratase: acnA (U0030_15510).
(11) cis-Aconitate => Citrate. Citrate <=> cis-Aconitate + H2O (R01325, EC 4.2.1.3). Catalysed by aconitate hydratase A / 2-methylisocitrate dehydratase: acnA.
(12) Citrate => (3S)-Citryl-CoA. Reaction R01322. No gene is listed for this step.
(13) (3S)-Citryl-CoA => Oxaloacetate + Acetyl-CoA. Reaction R00354. No gene is listed for this step.

Further reactions
- Acetyl-CoA => Malonyl-CoA. ATP + Acetyl-CoA + HCO3- <=> ADP + Orthophosphate + Malonyl-CoA (R00742, EC 6.4.1.2). Catalysed by acetyl-CoA carboxylase, biotin carboxylase subunit: accC (U0030_08540); acetyl-CoA carboxylase carboxyl transferase subunit alpha: U0030_06440; acetyl-CoA carboxylase carboxyl transferase subunit beta: U0030_14605; acetyl-CoA carboxylase biotin carboxyl carrier protein: accB (U0030_08535).
- (S)-Methylmalonyl-CoA => (R)-Methylmalonyl-CoA. (R)-Methylmalonyl-CoA <=> (S)-Methylmalonyl-CoA (R02765, EC 5.1.99.1). Catalysed by methylmalonyl-CoA/ethylmalonyl-CoA epimerase: mce (U0030_10565).
- (R)-Methylmalonyl-CoA <=> Succinyl-CoA (R00833, EC 5.4.99.2). Catalysed by methylmalonyl-CoA mutase: scpA (U0030_10570), U0030_10575.
- Acetoacetyl-CoA => Acetyl-CoA. 2 Acetyl-CoA <=> CoA + Acetoacetyl-CoA (R00238, EC 2.3.1.9). Catalysed by acetyl-CoA C-acetyltransferase: U0030_00560, U0030_02555, U0030_02590, U0030_03645, U0030_14295, U0030_14555.
- 10-Formyltetrahydrofolate => 5,10-Methenyltetrahydrofolate. 5,10-Methenyltetrahydrofolate + H2O <=> 10-Formyltetrahydrofolate + H+ (R01655, EC 3.5.4.9). Catalysed by methylenetetrahydrofolate dehydrogenase (NADP+) / methenyltetrahydrofolate cyclohydrolase: folD (U0030_09715).
- 5,10-Methenyltetrahydrofolate => 5,10-Methylenetetrahydrofolate. 5,10-Methylenetetrahydrofolate + NADP+ <=> 5,10-Methenyltetrahydrofolate + NADPH (R01220, EC 1.5.1.5). Catalysed by methylenetetrahydrofolate dehydrogenase (NADP+) / methenyltetrahydrofolate cyclohydrolase: folD.
- 5,10-Methylenetetrahydrofolate => 5-Methyltetrahydrofolate. 5-Methyltetrahydrofolate + NAD+ <=> 5,10-Methylenetetrahydrofolate + NADH + H+ (R07168, EC 1.5.1.54). Catalysed by methylenetetrahydrofolate reductase (NADH): metF (U0030_09875).
- Acetate => Acetyl-CoA. ATP + Acetate + CoA <=> AMP + Diphosphate + Acetyl-CoA (R00235, EC 6.2.1.1). Catalysed by acetyl-CoA synthetase: acs (U0030_01565).
